Pathway: Acarbose and validamycin biosynthesis - Escherichia marmotae
KEGG pathway ema00525
Organism: Escherichia marmotae (Prokaryotes > Bacteria > Enterobacteria > Escherichia)
Genes are placed on KEGG's reference pathway by orthology. The organism may not use every step.
Class: Metabolism > Biosynthesis of other secondary metabolites

[Reactions]
- D-Glucose 1-phosphate => dTDP-glucose. dTTP + D-Glucose 1-phosphate <=> Diphosphate + dTDP-glucose (R02328, EC 2.7.7.24). Catalysed by glucose-1-phosphate thymidylyltransferase: rfbA (C1192_16620).
- dTDP-glucose => dTDP-4-oxo-6-deoxy-D-glucose. dTDP-glucose <=> dTDP-4-oxo-6-deoxy-D-glucose + H2O (R06513, EC 4.2.1.46). Catalysed by dTDP-glucose 4,6-dehydratase: C1192_16625.
